Generation of precursor metabolites and energy

Organism: Lupinus angustifolius
Source: Plant Reactome R-LAN-2961031; GO: generation of precursor metabolites and energy (GO:0006091)

Inferred computationally, by protein orthology, from the curated rice pathway; names of forms and residue numbers follow that pathway's proteins.

Part of: Metabolism and regulation
Child pathways:
- Mitochondrial pyruvate metabolism
- TCA cycle (plant)

Participating genes (sub-pathways included) (35): LOC109325790, LOC109329783, LOC109329960, LOC109331178, LOC109331203, LOC109331209, LOC109331806, LOC109332798, LOC109334204, LOC109335258, LOC109337979, LOC109339952, LOC109340825, LOC109341281, LOC109341755, LOC109342075, LOC109343110, LOC109347953, LOC109348686, LOC109348783, LOC109350651, LOC109351934, LOC109354219, LOC109354814, LOC109355090, LOC109356489, LOC109356956, LOC109357133, LOC109357246, LOC109358229, LOC109359237, LOC109360973, LOC109362509, TanjilG_22866, TanjilG_32412